AGORA2 Meiothermus silvanus DSM 9946: Unassigned
Organism: Meiothermus silvanus DSM 9946
5 reactions and 5 genes.
Reactions are grouped by the subsystem they have in other AGORA2 strains.

reaction | equation | compartment | EC | gene rule | PMID
r0318i: Propanoate:CoA ligase (AMP-forming) irreversible | ATP + H+ + Propionate → Propinol adenylate + Diphosphate | cytoplasm | - | MESIL_RS07985 or MESIL_RS07980 | -
r0220: Propinol Adenylate:Coa Ligase (AMP-Forming) Ec:6.2.1.17 Ec:6.2.1.1 | Propinol adenylate + CoA ⇌ AMP + H+ + Propanoyl-CoA | cytoplasm | 6.2.1.17 | MESIL_RS07985 or MESIL_RS07980 | -
r0339: ATP:(R)-Glycerate 3-Phosphotransferase Ec:2.7.1.31 | ATP + D-glycerate → 3-Phospho-D-glycerate + ADP + H+ | cytoplasm | 2.7.1.31 | MESIL_RS07180 | -
r0422: Isocitrate:NADP+ Oxidoreductase (Decarboxylating) Ec:1.1.1.42 | Isocitrate + NADP+ ⇌ oxalatosuccinate(3-) + H+ + NADPH | cytoplasm | 1.1.1.42 | MESIL_RS06530 or MESIL_RS08485 | -
r0082: Oxalosuccinate:NADP+ Oxidoreductase (Decarboxylating) Ec:1.1.1.42 | oxalatosuccinate(3-) + H+ → 2-Oxoglutarate + CO2 | cytoplasm | 1.1.1.42 | MESIL_RS08485 or MESIL_RS06530 | -

Genes: MESIL_RS08485, MESIL_RS06530, MESIL_RS07985, MESIL_RS07980, MESIL_RS07180